Target: Psme4
Organism: Mus musculus (translated from human by orthology)
Evidence: text mining, prediction, high-throughput screens or automatic expansion of pathway diagrams; not curated as such by hand
Identifier: Q5SSW2
Protein name: Proteasome activator complex subunit 4

Text-mined or predicted regulation:
1. Transcription factors without a cited paper, each regulates transcription of Psme4: Cebpa, Esr1, Ets1, Foxa1, Gata3, Prdm14, Stat1, Tfap2c, Znf263 [PAZAR, DoRothEA confidence D]; Cebpb, Ep300, Jund, Smarcc1 [ENCODE-distal]; Fos [ENCODE-distal, PAZAR, DoRothEA confidence D]; Satb1 [ReMap, DoRothEA confidence D]